L-arginine biosynthesis in Butyrivibrio proteoclasticus B316

Class: Amino-acid biosynthesis. Proteins placed by automatic annotation (unreviewed entries).

Sub-pathway: N(2)-acetyl-L-ornithine from L-glutamate
Step 1 of 4: amino-acid N-acetyltransferase (EC 2.3.1.1); glutamate N-acetyltransferase (EC 2.3.1.35). Genes: argJ (bpr_I1811, E0RVC7)
  L-glutamate + acetyl-CoA = N-acetyl-L-glutamate + CoA + H(+) [RHEA:24292]
  N(2)-acetyl-L-ornithine + L-glutamate = N-acetyl-L-glutamate + L-ornithine [RHEA:15349]
Step 2 of 4: acetylglutamate kinase (EC 2.7.2.8). Genes: argB (bpr_I1810, E0RVC6)
  N-acetyl-L-glutamate + ATP = N-acetyl-L-glutamyl 5-phosphate + ADP [RHEA:14629]
Step 3 of 4: N-acetyl-gamma-glutamyl-phosphate reductase (EC 1.2.1.38). Genes: argC (bpr_I1813, E0RVC9)
  N-acetyl-L-glutamate 5-semialdehyde + phosphate + NADP(+) = N-acetyl-L-glutamyl 5-phosphate + NADPH + H(+) [RHEA:21588]
Step 4 of 4: acetylornithine transaminase (EC 2.6.1.11). Genes: argD (bpr_I1809, E0RVC5)
  N(2)-acetyl-L-ornithine + 2-oxoglutarate = N-acetyl-L-glutamate 5-semialdehyde + L-glutamate [RHEA:18049]

Sub-pathway: carbamoyl phosphate from bicarbonate
Step 1 of 1: carbamoyl-phosphate synthase (glutamine-hydrolyzing) (EC 6.3.5.5). Genes: carA (bpr_I0835, E0S1A2)
  hydrogencarbonate + L-glutamine + 2 ATP + H2O = carbamoyl phosphate + L-glutamate + 2 ADP + phosphate + 2 H(+) [RHEA:18633]
  L-glutamine + H2O = L-glutamate + NH4(+) [RHEA:15889]
Step 1 of 1: carbamoyl-phosphate synthase (glutamine-hydrolyzing) (EC 6.3.5.5); carbamoyl-phosphate synthase (ammonia) (EC 6.3.4.16). Genes: carB1 (bpr_I0836, E0S1A3)
  hydrogencarbonate + L-glutamine + 2 ATP + H2O = carbamoyl phosphate + L-glutamate + 2 ADP + phosphate + 2 H(+) [RHEA:18633]
  hydrogencarbonate + NH4(+) + 2 ATP = carbamoyl phosphate + 2 ADP + phosphate + 2 H(+) [RHEA:18029]

Sub-pathway: L-arginine from L-ornithine and carbamoyl phosphate
Step 2 of 3: argininosuccinate synthase (EC 6.3.4.5). Genes: argG (bpr_I1814, E0RVD0)
  L-citrulline + L-aspartate + ATP = 2-(N(omega)-L-arginino)succinate + AMP + diphosphate + H(+) [RHEA:10932]
Step 3 of 3: argininosuccinate lyase (EC 4.3.2.1). Genes: argH (bpr_I1665, E0RWM8)
  2-(N(omega)-L-arginino)succinate = fumarate + L-arginine [RHEA:24020]

Not placed at a step:
Other members. Genes: argR (bpr_I0986, E0S1Q3)
